Glycerophospholipid metabolism in Pelagibaculum spongiae

Class: Membrane lipid metabolism. Proteins placed by automatic annotation (unreviewed entries).

Member: glycerol-3-phosphate dehydrogenase [NAD(P)(+)] (EC 1.1.1.94); glycerol-3-phosphate dehydrogenase (NAD(+)) (EC 1.1.1.8). Genes: gpsA (DC094_12570, A0A2V1GS54)
  sn-glycerol 3-phosphate + NAD(+) = dihydroxyacetone phosphate + NADH + H(+) [RHEA:11092]
  sn-glycerol 3-phosphate + NADP(+) = dihydroxyacetone phosphate + NADPH + H(+) [RHEA:11096]
